MapMan bin: RNA biosynthesis > organelle machinery > RNA polymerase activities > plastid-encoded RNA polymerase (PEP) complex > regulatory co-factor components > component TAC5
Species: Brassica oleracea
Database: MapMan bin assignment (PLAZA 5.0)
Identifier: 15.6.1.2.3.1
Parent bin: RNA biosynthesis > organelle machinery > RNA polymerase activities > plastid-encoded RNA polymerase (PEP) complex > regulatory co-factor components

Genes assigned to this bin (1):
- BolC4t25803H
